# Fructose and mannose metabolism - Bacillus velezensis YAU B9601-Y2
KEGG pathway bqy00051
Organism: Bacillus velezensis YAU B9601-Y2 (Prokaryotes > Bacteria > Bacilli > Bacillus)
Genes are placed on KEGG's reference pathway by orthology. The organism may not use every step.
Class: Metabolism > Carbohydrate metabolism

## Reactions
  D-Fructose 6-phosphate <=> D-Mannose 6-phosphate. D-Mannose 6-phosphate <=> D-Fructose 6-phosphate (R00772, EC 5.3.1.8). Catalysed by mannose-6-phosphate isomerase: manA (MUS_2894), pmi (MUS_3919), pmi1 (MUS_4267).
  D-Fructose => D-Fructose 6-phosphate. ATP + D-Fructose <=> ADP + D-Fructose 6-phosphate (R00760, EC 2.7.1.4). Catalysed by fructokinase: ydjE (MUS_0621), ydhR (MUS_4266).
  D-Fructose 6-phosphate => D-Fructose 1,6-bisphosphate. ATP + D-Fructose 6-phosphate <=> ADP + D-Fructose 1,6-bisphosphate (R00756, EC 2.7.1.11). Catalysed by 6-phosphofructokinase 1: pfkA (MUS_3199).
  D-Fructose 1,6-bisphosphate => D-Fructose 6-phosphate. D-Fructose 1,6-bisphosphate + H2O <=> D-Fructose 6-phosphate + Orthophosphate (R00762, EC 3.1.3.11). Catalysed by fructose-1,6-bisphosphatase II: glpX (MUS_4084); fructose-1,6-bisphosphatase III: fbp (MUS_4392).
  D-Fructose 1,6-bisphosphate <=> D-Glyceraldehyde 3-phosphate. D-Fructose 1,6-bisphosphate <=> Glycerone phosphate + D-Glyceraldehyde 3-phosphate (R01068, EC 4.1.2.13). Catalysed by fructose-bisphosphate aldolase, class II: fbaA (MUS_4087).
  D-Glyceraldehyde 3-phosphate <=> Glycerone phosphate (R01015, EC 5.3.1.1). Catalysed by triosephosphate isomerase (TIM): tpiA (MUS_3722).
  D-Fructose 1-phosphate <=> Glycerone phosphate + D-Glyceraldehyde (R02568, EC 4.1.2.13). Catalysed by fructose-bisphosphate aldolase, class II: fbaA.
  D-Fructose 1-phosphate => D-Fructose 1,6-bisphosphate. ATP + D-Fructose 1-phosphate <=> ADP + D-Fructose 1,6-bisphosphate (R13203, EC 2.7.1.56). Catalysed by 1-phosphofructokinase: fruK (MUS_1522).
  D-Fructose => D-Fructose 1-phosphate. Protein N(pi)-phospho-L-histidine + D-Fructose <=> Protein histidine + D-Fructose 1-phosphate (R03232, EC 2.7.1.202). Catalysed by fructose PTS system EIIBC or EIIC component: fruA (MUS_1523).
  D-Mannose => D-Mannose 6-phosphate. Protein N(pi)-phospho-L-histidine + D-Mannose <=> Protein histidine + D-Mannose 6-phosphate (R02630, EC 2.7.1.191). Catalysed by mannose PTS system EIIBCA component: manP (MUS_2895).
  1,4-beta-D-Mannan => D-Mannose. 1,4-beta-D-Mannan + (n-1) H2O <=> n D-Mannose (R01332, EC 3.2.1.78). Catalysed by mannan endo-1,4-beta-mannosidase: ydhT (MUS_4268).
  D-Sorbitol <=> D-Fructose. D-Sorbitol + NAD+ <=> D-Fructose + NADH + H+ (R00875, EC 1.1.1.14). Catalysed by L-iditol 2-dehydrogenase: gutB (MUS_0619).
  alpha-D-Glucose <=> D-Fructose (R00878, EC 5.3.1.5). Catalysed by xylose isomerase: xylA (MUS_2075).
  D-Mannitol 1-phosphate <=> D-Fructose 6-phosphate. D-Mannitol 1-phosphate + NAD+ <=> D-Fructose 6-phosphate + NADH + H+ (R00758, EC 1.1.1.17). Catalysed by mannitol-1-phosphate 5-dehydrogenase: mtlD (MUS_0389).
  Mannitol => D-Mannitol 1-phosphate. Protein N(pi)-phospho-L-histidine + Mannitol <=> Protein histidine + D-Mannitol 1-phosphate (R02704, EC 2.7.1.197). Catalysed by mannitol PTS system EIIA component: mtlA1 (MUS_0388); mannitol PTS system EIICBA or EIICB component: mtlA (MUS_0387).

## Compounds on the reference map, across all species
D-Fructose 6-phosphate; D-Fructose; GDP-mannose; Glycerone phosphate; D-Glyceraldehyde 3-phosphate; D-Mannose; (S)-Lactate; L-Sorbose; alpha-D-Glucose; D-Mannose 6-phosphate; GDP-L-fucose; D-Fructose 1,6-bisphosphate; Mannitol; (S)-Lactaldehyde; Mannan; L-Rhamnose; D-Glyceraldehyde; D-Mannose 1-phosphate; D-Mannitol 1-phosphate; beta-D-Fructose 2,6-bisphosphate; D-Sorbitol; L-Rhamnulose; GDP-D-mannuronate; L-Fucose; D-Fructose 1-phosphate; Sorbitol 6-phosphate; L-Fuculose 1-phosphate; L-Rhamnulose 1-phosphate; GDP-4-dehydro-6-deoxy-D-mannose; Fructan; D-Allose; L-Fuconate; L-Fuculose; (Alginate)n; L-Rhamnonate; L-Rhamnofuranose; 1,4-beta-D-Mannan; Sorbose 1-phosphate; D-Allose 6-phosphate; GDP-6-deoxy-D-talose; L-Fucose 1-phosphate; L-Rhamnono-1,4-lactone; GDP-6-deoxy-D-mannose; beta-D-Fructose 2-phosphate; 2-Dehydro-3-deoxy-L-fuconate; 2-Dehydro-3-deoxy-L-rhamnonate; (beta-D-Mannuronate)n; Oligouronide with 4-deoxy-alpha-L-erythro-hex-4-enopyranuronosyl group; ADP-mannose; 2-(alpha-D-Mannosyl)-3-phosphoglycerate; 2-O-(alpha-D-Mannosyl)-D-glycerate; L-Fucono-1,5-lactone; D-Allulose 6-phosphate; 2,4-Diketo-3-deoxy-L-fuconate; beta-L-Fucopyranose

## Related pathways
  Glycolysis / Gluconeogenesis; Galactose metabolism; Ascorbate and aldarate metabolism; Amino sugar and nucleotide sugar metabolism; Pyruvate metabolism
